A KEGG organism pathway
Organism: Natator depressus (flatback sea turtle) (Eukaryotes > Animals > Reptiles > Testudines)
The steps and any description are KEGG's general ones. This genome's genes are matched to them by orthology.
Only part of this genome's gene assignments is listed here.

## Interactions and regulation (reference wiring, genes placed by orthology)
- Key: -> activation, -| inhibition, => induced expression, =| repressed expression, --- binding, -+- dissociation, ..> indirect effect, -/- lost interaction, ... state change.
- DNASE2/DNASE2B -| DNA (indirect effect)
- DNA -> RIGI (indirect effect)
- SAMHD1 -| DNA (indirect effect)
- ADAR -| DNA (indirect effect)
- NFKB1/RELA => IL6
- TBK1 --- IRF3; IRF7
- IRF7 => 141987967 [IFNA]/141987979 [IFNA]
- IRF3 => 141987967 [IFNA]/141987979 [IFNA]
- RIPK3 -> MLKL
- 141982656 [RIPK1] -> IKBKG/CHUK/IKBKB (phosphorylation)
- IKBKG/CHUK/IKBKB phosphorylates NFKBIB/NFKBIA
- NFKBIB/NFKBIA -+- NFKB1/RELA
- NFKB1/RELA => 142000277 [CCL4]; 142000310 [CCL5]; 141985749 [CXCL10]

## Genes
- DNASE2 (141974955): deoxyribonuclease II [K01158; EC 3.1.22.1]
- DNASE2B (141992913): deoxyribonuclease II [K01158; EC 3.1.22.1]
- CASP3 (141986592): caspase 3 [K02187; EC 3.4.22.56]
- FADD (141990035): FAS-associated death domain protein [K02373]
- NFKB1 (141986307): nuclear factor NF-kappa-B p105 subunit [K02580]
- NFKBIB (141976781): NF-kappa-B inhibitor beta [K02581]
- 141982656: receptor-interacting serine/threonine-protein kinase 1 [K02861; EC 2.7.11.1]
- 141976597: DNA-directed RNA polymerases I, II, and III subunit RPABC5 [K03007]
- POLR2L (141988812): DNA-directed RNA polymerases I, II, and III subunit RPABC5 [K03007]
- POLR2K (141981311): DNA-directed RNA polymerases I, II, and III subunit RPABC4 [K03009]
- POLR2E (141977635): DNA-directed RNA polymerases I, II, and III subunit RPABC1 [K03013]
- POLR2F (141979585): DNA-directed RNA polymerases I, II, and III subunit RPABC2 [K03014]
- POLR2H (141993359): DNA-directed RNA polymerases I, II, and III subunit RPABC3 [K03016]
- POLR3A (141990883): DNA-directed RNA polymerase III subunit RPC1 [K03018; EC 2.7.7.6]
- POLR3K (141994976): DNA-directed RNA polymerase III subunit RPC11 [K03019]
- 141994158: DNA-directed RNA polymerases I and III subunit RPAC2 [K03020]
- POLR3B (141978757): DNA-directed RNA polymerase III subunit RPC2 [K03021; EC 2.7.7.6]
- POLR3H (141980458): DNA-directed RNA polymerase III subunit RPC8 [K03022]
- POLR3F (141985514): DNA-directed RNA polymerase III subunit RPC6 [K03025]
- POLR1C (141985174): DNA-directed RNA polymerases I and III subunit RPAC1 [K03027]
- 141978225: caspase 7 [K04397; EC 3.4.22.60]
- CASP7 (141991723): caspase 7 [K04397; EC 3.4.22.60]
- CHUK (141990870): inhibitor of nuclear factor kappa-B kinase subunit alpha [K04467; EC 2.7.11.10]
- NFKBIA (141990128): NF-kappa-B inhibitor alpha [K04734]
- RELA (141991431): transcription factor p65 [K04735]
- IL6 (141981706): interleukin 6 [K05405]
- TBK1 (141980667): TANK-binding kinase 1 [K05410; EC 2.7.11.10]
- IRF3 (141976588): interferon regulatory factor 3 [K05411]
- 141987967: interferon beta-like [K05414]
- 141987979: interferon beta-like [K05414]
- IL18 (141976051): interleukin 18 [K05482]
- IKBKB (141978109): inhibitor of nuclear factor kappa-B kinase subunit beta [K07209; EC 2.7.11.10]
- IKBKG (141976551): inhibitor of nuclear factor kappa-B kinase subunit gamma [K07210]
- RIPK3 (141996981): receptor-interacting serine/threonine-protein kinase 3 [K08847; EC 2.7.11.1]
- MLKL (141996390): mixed lineage kinase domain-like [K08849; EC 2.7.11.1]
- IRF7 (141989958): interferon regulatory factor 7 [K09447]
- 142000310: C-C motif chemokine 5 [K12499]
- RIGI (141987763): ATP-dependent RNA helicase DDX58 [K12646; EC 5.6.2.6]
- 141985749: C-X-C motif chemokine 10 [K12671]
- 141988754: apoptosis-associated speck-like protein containing a CARD [K12799]
- 142000277: C-C motif chemokine 3-like [K12964]
- ADAR (141977322): double-stranded RNA-specific adenosine deaminase [K12968; EC 3.5.4.37]
- POLR3E (141994860): DNA-directed RNA polymerase III subunit RPC5 [K14721]
- G3BP1 (141991874): Ras GTPase-activating protein-binding protein 1 [K17265; EC 5.6.2.5, 5.6.2.3]
- SAMHD1 (141997860): deoxynucleoside triphosphate triphosphohydrolase SAMHD1 [K22544; EC 3.1.5.-]

This pathway is Cytosolic DNA-sensing pathway - Natator depressus (flatback sea turtle).
KEGG pathway nds04623
Class: Organismal Systems > Immune system
